L-threonine biosynthesis in Niveispirillum cyanobacteriorum

Class: Amino-acid biosynthesis. Proteins placed by automatic annotation (unreviewed entries).

Sub-pathway: L-threonine from L-aspartate
Step 1 of 5: aspartate kinase (EC 2.7.2.4). Genes: C0V82_11815 (A0A2K9NCP4)
  L-aspartate + ATP = 4-phospho-L-aspartate + ADP [RHEA:23776]
Step 2 of 5: aspartate-semialdehyde dehydrogenase (EC 1.2.1.11). Genes: asd (C0V82_00455, A0A2K9N6W8), asd (C0V82_07030, A0A2K9NA97)
  L-aspartate 4-semialdehyde + phosphate + NADP(+) = 4-phospho-L-aspartate + NADPH + H(+) [RHEA:24284]
Step 4 of 5: homoserine kinase (EC 2.7.1.39). Genes: thrB (C0V82_02005, A0A2K9NES0)
  L-homoserine + ATP = O-phospho-L-homoserine + ADP + H(+) [RHEA:13985]
Step 5 of 5: threonine synthase (EC 4.2.3.1). Genes: C0V82_15605 (A0A2K9NFM6)
  O-phospho-L-homoserine + H2O = L-threonine + phosphate [RHEA:10840]

Not placed at a step:
Other members. Genes: C0V82_01725 (A0A2K9N7I8)
